Target: A6JAC3
Organism: Rattus norvegicus (translated from human by orthology)
Evidence: text mining, prediction, high-throughput screens or automatic expansion of pathway diagrams; not curated as such by hand
Identifier: A6JAC3

Text-mined or predicted regulation:
- Csnk2a2 acts on A6JAC3 [NetworKIN; PMID 17570479]
- A6JNM5 induces transcription of A6JAC3 [ExTRI; PMID 16361542]
- Nr0b2 (Nuclear receptor subfamily 0 group B member 2) induces transcription of A6JAC3 [ExTRI; PMID 24343129]
- Transcription factors without a cited paper, each regulates transcription of A6JAC3: A0A8I5ZMQ8, Egr1, Ets1, Foxa1, Hnf4a, Tfap2c [PAZAR, DoRothEA confidence D]; A6HL66 [ReMap, DoRothEA confidence D]; A6JIQ4 [ENCODE-proximal]; E2f4 [ARACNe-GTEx, PAZAR, DoRothEA confidence D]; Prdm14 [HOCOMOCO, PAZAR, DoRothEA confidence C]